MapMan bin: Photosynthesis > photophosphorylation > photosystem II > PS-II complex > component PsbW
Species: Actinidia chinensis
Database: MapMan bin assignment (PLAZA 5.0)
Identifier: 1.1.1.2.11
Parent bin: Photosynthesis > photophosphorylation > photosystem II > PS-II complex

Genes assigned to this bin (4):
- Actinidia09089
- Actinidia21159
- Actinidia24941
- Actinidia24954
